# Sulfur metabolism - Eremothecium gossypii
KEGG pathway ago00920
Organism: Eremothecium gossypii (Eukaryotes > Fungi > Ascomycetes > Saccharomycetes)
Derived from the reference map by orthology, which does not show that the pathway is active here.
Class: Metabolism > Energy metabolism

Assimilatory sulfate reduction, sulfate => H2S (module M00176, complete in this genome)
1. Sulfate <=> Adenylyl sulfate. ATP + Sulfate <=> Diphosphate + Adenylyl sulfate (R00529, EC 2.7.7.4). Catalysed by sulfate adenylyltransferase: AGOS_AGR322W.
2. Adenylyl sulfate => 3'-Phosphoadenylyl sulfate. ATP + Adenylyl sulfate <=> ADP + 3'-Phosphoadenylyl sulfate (R00509, EC 2.7.1.25). Catalysed by adenylylsulfate kinase: AGOS_ABR001W.
3. 3'-Phosphoadenylyl sulfate => Sulfite. Thioredoxin + 3'-Phosphoadenylyl sulfate <=> Thioredoxin disulfide + Sulfite + Adenosine 3',5'-bisphosphate (R02021, EC 1.8.4.8). Catalysed by phosphoadenosine phosphosulfate reductase: AGOS_AEL259W.
4. Sulfite <=> Hydrogen sulfide. Hydrogen sulfide + 3 NADP+ + 3 H2O <=> Sulfite + 3 NADPH + 3 H+ (R00858, EC 1.8.1.2). Catalysed by sulfite reductase (NADPH) flavoprotein alpha-component: AGOS_AGR237C; sulfite reductase (NADPH) hemoprotein beta-component: AGOS_ABL077W.

Further reactions
- O-Acetyl-L-serine + Hydrogen sulfide => L-Cysteine. O-Acetyl-L-serine + Hydrogen sulfide <=> L-Cysteine + Acetate (R00897, EC 2.5.1.47). Catalysed by cysteine synthase: AGOS_AEL161W, AGOS_AGR021C; O-acetylhomoserine/O-acetylserine sulfhydrylase: AGOS_ADL031W.
- Sulfate <=> Adenylyl sulfate. ADP + Sulfate <=> Orthophosphate + Adenylyl sulfate (R00530, EC 2.7.7.5). Catalysed by sulfate adenylyltransferase (ADP) / ATP adenylyltransferase: AGOS_AFR730W.
- 3'-Phosphoadenylyl sulfate => Adenylyl sulfate. 3'-Phosphoadenylyl sulfate + H2O <=> Adenylyl sulfate + Orthophosphate (R00508, EC 3.1.3.7). Catalysed by 3'(2'), 5'-bisphosphate nucleotidase: AGOS_AEL088C.
- O-Succinyl-L-homoserine + Hydrogen sulfide => Succinate + L-Homocysteine. O-Succinyl-L-homoserine + Hydrogen sulfide <=> L-Homocysteine + Succinate (R01288, EC 2.5.1.48). Catalysed by cystathionine gamma-synthase: AGOS_AER164C.
- Thiosulfate => Sulfite. Thiosulfate + Cyanide ion <=> Sulfite + Thiocyanate (R01931, EC 2.8.1.1). Catalysed by thiosulfate/3-mercaptopyruvate sulfurtransferase: AGOS_AAL096W.
- L-Homoserine => O-Succinyl-L-homoserine. Succinyl-CoA + L-Homoserine <=> CoA + O-Succinyl-L-homoserine (R01777, EC 2.3.1.46). Catalysed by homoserine O-acetyltransferase/O-succinyltransferase: AGOS_AFR682C.

Modules complete in this genome
- Assimilatory sulfate reduction, sulfate => H2S (M00176)
